AGORA2 Bacteroides propionicifaciens DSM 19291 JCM 14649: Glycine, serine, alanine, and threonine metabolism
Organism: Bacteroides propionicifaciens DSM 19291 JCM 14649
15 reactions and 16 genes.

- L-aspartate + ATP -> 4-Phospho-L-aspartate + ADP in the cytosol. aspartate kinase, irreversible, encoded by JCM14649_RS01890 or JCM14649_RS02990 or JCM14649_RS11120.
- L-Aspartate 4-semialdehyde + NADP+ + phosphate <-> 4-Phospho-L-aspartate + H+ + NADPH in the cytosol. aspartate-semialdehyde dehydrogenase (EC 1.2.1.11), encoded by JCM14649_RS07340. MetaNetX MNXR832.
- L-homoserine + NAD+ <-> L-Aspartate 4-semialdehyde + H+ + NADH in the cytosol. homoserine dehydrogenase (NADH) (EC 1.1.1.3), encoded by JCM14649_RS11120 or JCM14649_RS01890. MetaNetX MNXR3044.
- L-homoserine + NADP+ <-> L-Aspartate 4-semialdehyde + H+ + NADPH in the cytosol. homoserine dehydrogenase (NADPH) (EC 1.1.1.3), encoded by JCM14649_RS11120 or JCM14649_RS01890. MetaNetX MNXR3045.
- ATP + L-homoserine -> ADP + H+ + O-phosphonato-L-homoserine(2-) in the cytosol. homoserine kinase (EC 2.7.1.39), encoded by JCM14649_RS11115. Rhea 13988; KEGG R01771; MetaNetX MNXR100737.
- H2O + O-phosphonato-L-homoserine(2-) -> phosphate + L-threonine in the cytosol. Threonine Synthase (EC 4.2.3.1), encoded by JCM14649_RS11110. KEGG R01466; MetaNetX MNXR104846.
- NAD+ + L-threonine -> L-2-amino-3-oxobutanoic acid + H+ + NADH in the cytosol. L-threonine dehydrogenase (EC 1.1.1.103), encoded by JCM14649_RS03210. MetaNetX MNXR69968.
- Acetyl-CoA + Glycine <-> L-2-amino-3-oxobutanoic acid + CoA in the cytosol. glycine C-acetyltransferase (EC 2.3.1.29), encoded by JCM14649_RS03215. MetaNetX MNXR69171.
- 3-Phospho-D-glycerate + NAD+ <-> 3-phosphonatooxypyruvate(3-) + H+ + NADH in the cytosol. 3-Phospho-D-glycerateNAD+ 2-oxidoreductase (EC 1.1.1.95), encoded by JCM14649_RS09335 or JCM14649_RS01425. MetaNetX MNXR4184.
- 3-phosphonatooxypyruvate(3-) + L-glutamate -> 2-Oxoglutarate + O-Phospho-L-serine in the cytosol. Phosphoserine Transaminase (EC 2.6.1.52), encoded by JCM14649_RS01420. Rhea 14332; KEGG R04173; MetaNetX MNXR103225.
- H2O + O-Phospho-L-serine -> phosphate + L-serine in the cytosol. Phosphoserine Phosphatase (L-Serine) (EC 3.1.3.3), encoded by JCM14649_RS03315. Rhea 21211; KEGG R00582; MetaNetX MNXR103260.
- L-serine + 5,6,7,8-Tetrahydrofolate <-> Glycine + H2O + 5,10-Methylenetetrahydrofolate in the cytosol. Glycine Hydroxymethyltransferase, Reversible (EC 2.1.2.1), encoded by JCM14649_RS10790. Rhea 15484; KEGG R00945; MetaNetX MNXR100142.
- Glycine + H+ + Lipoylprotein -> S-Aminomethyldihydrolipoylprotein + CO2 in the cytosol. glycine-cleavage complex (EC 1.4.4.2), encoded by JCM14649_RS09240. MetaNetX MNXR55549.
- S-Aminomethyldihydrolipoylprotein + 5,6,7,8-Tetrahydrofolate -> Dihydrolipolprotein + 5,10-Methylenetetrahydrofolate + Ammonium in the cytosol. glycine cleavage complex (EC 2.1.2.10), encoded by JCM14649_RS03940 and unknown gene. MetaNetX MNXR82977.
- Dihydrolipolprotein + NAD+ -> H+ + Lipoylprotein + NADH in the cytosol. glycine-cleavage complex (EC 1.8.1.4), encoded by JCM14649_RS04970 or (JCM14649_RS03940 and JCM14649_RS09240) or (unknown gene and JCM14649_RS03940 and unknown gene). MetaNetX MNXR2572.

Genes: JCM14649_RS07340, JCM14649_RS01890, JCM14649_RS02990, JCM14649_RS11120, JCM14649_RS09240, JCM14649_RS03940, JCM14649_RS04970, JCM14649_RS10790, JCM14649_RS03215, JCM14649_RS11115, JCM14649_RS09335, JCM14649_RS01425, JCM14649_RS01420, JCM14649_RS03315, JCM14649_RS03210, JCM14649_RS11110